# Arachidonic acid metabolism - Raja brachyura (blonde ray)
KEGG pathway rbra00590
Organism: Raja brachyura (blonde ray)
Projected from a reference pathway through KEGG orthologs, so not all of it need apply to this organism.
Only part of this genome's gene assignments is listed here.
Class: Metabolism > Lipid metabolism

[Reactions]
  Phosphatidylcholine <=> Arachidonate. Phosphatidylcholine + H2O <=> 1-Acyl-sn-glycero-3-phosphocholine + Arachidonate (R01317, EC 3.1.1.4). Catalysed by secretory phospholipase A2: LOC145376543 (145376543), LOC145381332 (145381332), LOC145381356 (145381356), pla2g12b (145384678).
  Arachidonate => Prostaglandin G2. Arachidonate + 2 Oxygen <=> Prostaglandin G2 (R01590, EC 1.14.99.1). Catalysed by prostaglandin-endoperoxide synthase 2: LOC145371391 (145371391).
  Prostaglandin G2 => Prostaglandin H2. Prostaglandin H2 + Acceptor + H2O <=> Prostaglandin G2 + Reduced acceptor (R00073, EC 1.14.99.1). Catalysed by prostaglandin-endoperoxide synthase 2: LOC145371391.
